# Carbon fixation pathways in prokaryotes - Skermanella rosea
KEGG pathway sroe00720
Organism: Skermanella rosea (Prokaryotes > Bacteria > Alphaproteobacteria > Skermanella)
Genes are placed on KEGG's reference pathway by orthology. The organism may not use every step.
Class: Metabolism > Energy metabolism

Carbon fixation is an important pathway for autotrophs living in various environments. Plants and cyanobacteria fix CO2 as organic compounds using solar energy mainly by the reductive pentose phosphate cycle (also called Calvin cycle, Calvin-Benson cycle, or Calvin-Benson-Bassham cycle). There are, at least, five additional carbon fixation pathways known to exist in autotrophic bacteria and archaea, which differ in reducing compounds, energy source, and oxygen sensitivity of enzymes. (i) The reductive citric acid cycle (Arnon-Buchanan cycle) is found in microaerophiles and anaerobes, such as green sulfur bacteria. In one complete turn of this cycle, four molecules of CO2 are fixed by the enzymes that are sensitive to oxygen, resulting in the production of one molecule of oxaloacetate, which is itself an intermediate of the cycle. (ii) The reductive acetyl-CoA pathway (Wood-Ljungdahl pathway) is found in strictly anaerobic bacteria and archaea (Proteobacteria, Planctomycetes, Spirochaetes, and Euryarchaeota), some of which are methane-forming. A bifunctional enzyme, carbon monoxide dehydrogenase/acetyl-CoA synthase, catalyzes the reactions from CO2 to CO and from CO2 to a methyl group, and then to generate acetyl-CoA. (iii) The 3-hydroxypropionate bicycle is found in some green non-sulphur bacteria of the family Chloroflexaceae. In one complete turn of this bicycle, three molecules of bicarbonate are converted into one molecule of pyruvate. In addition, this bicycle provides the secondary benefit of useful intermediates for biosynthesis: acetyl-CoA, glyoxylate, and succinyl-CoA. (iv) The hydroxypropionate-hydroxybutyrate cycle is found in aerobic Crenarchaeota, Acidianus, Metallosphaera, and Sulfolobales. Some of the intermediates and the carboxylation reactions are the same as in the 3-hydroxypropionate bicycle. One complete turn of this cycle generates two molecules of acetyl-CoA, one of which is reutilized in the the cycle and the other is removed for cell material biosynthesis. (v) The dicarboxylate-hydroxybutyrate cycle was named after its intermediates: succinate (a kind of dicarboxylate) and hydroxybutyrate. This cycle has been found only in Ignicoccus hospitals, a strictly anaerobic hyperthermophilic archaea. Recent genome study suggests that this cycle may exist in Desulfurococcales (to which Ignicoccus belongs) and Thermoproteales (a taxon close to the origin of archaea). The first half of the cycle, from acetyl-CoA to succinate-CoA, corresponds to the reductive citric acid cycle and the latter half of the cycle, from succinate-CoA to two molecules of acetyl-CoA, corresponds to the hydroxypropionate-hydroxybutyrate cycle.

Reductive citrate cycle (Arnon-Buchanan cycle) (module M00173, partly present):
1) Acetyl-CoA => Pyruvate. 2 Reduced ferredoxin + Acetyl-CoA + CO2 + 2 H+ <=> 2 Oxidized ferredoxin + Pyruvate + CoA (R01196, EC 1.2.7.1). Catalysed by pyruvate-ferredoxin/flavodoxin oxidoreductase: nifJ (JL101_026535). Alternatively: Pyruvate + CoA + Oxidized flavodoxin <=> Acetyl-CoA + CO2 + Reduced flavodoxin (R10866, EC 1.2.8.1). Catalysed by pyruvate-ferredoxin/flavodoxin oxidoreductase: nifJ.
2) Pyruvate => Phosphoenolpyruvate. ATP + Pyruvate + H2O <=> AMP + Phosphoenolpyruvate + Orthophosphate (R00199, EC 2.7.9.2). Catalysed by pyruvate, water dikinase: ppsA (JL101_013020). Alternatively: ATP + Pyruvate + Orthophosphate <=> AMP + Phosphoenolpyruvate + Diphosphate (R00206, EC 2.7.9.1). Catalysed by pyruvate, orthophosphate dikinase: ppdK (JL101_002455), JL101_028680.
3) Phosphoenolpyruvate => Oxaloacetate. Orthophosphate + Oxaloacetate <=> H2O + Phosphoenolpyruvate + CO2 (R00345, EC 4.1.1.31). Catalysed by phosphoenolpyruvate carboxylase: JL101_019865, ppc (JL101_030690).
4) Oxaloacetate => (S)-Malate. (S)-Malate + NAD+ <=> Oxaloacetate + NADH + H+ (R00342, EC 1.1.1.37). Catalysed by malate dehydrogenase: mdh (JL101_001485).
5) (S)-Malate <=> Fumarate. (S)-Malate <=> Fumarate + H2O (R01082, EC 4.2.1.2). Catalysed by fumarate hydratase, class I: JL101_033970; fumarate hydratase, class II: fumC (JL101_019385).
6) Fumarate <=> Succinate. Quinone + Succinate <=> Hydroquinone + Fumarate (R02164, EC 1.3.5.1). Catalysed by succinate dehydrogenase flavoprotein subunit: sdhA (JL101_014465); succinate dehydrogenase iron-sulfur subunit: JL101_014470; succinate dehydrogenase cytochrome b subunit: sdhC (JL101_014455); succinate dehydrogenase membrane anchor subunit: sdhD (JL101_014460).
7) Succinate => Succinyl-CoA. ATP + Succinate + CoA <=> ADP + Orthophosphate + Succinyl-CoA (R00405, EC 6.2.1.5). Catalysed by succinyl-CoA synthetase alpha subunit: sucD (JL101_001495), sucD (JL101_030485); succinyl-CoA synthetase beta subunit: sucC (JL101_001490), sucC (JL101_030480).
8) Succinyl-CoA => 2-Oxoglutarate. Reaction R01197. No gene is listed for this step.
9) 2-Oxoglutarate => Isocitrate. Isocitrate + NADP+ <=> 2-Oxoglutarate + CO2 + NADPH + H+ (R00267, EC 1.1.1.42). Catalysed by isocitrate dehydrogenase: JL101_002320.
10) Isocitrate => cis-Aconitate. Isocitrate <=> cis-Aconitate + H2O (R01900, EC 4.2.1.3). Catalysed by aconitate hydratase: acnA (JL101_002705); aconitate hydratase 2 / 2-methylisocitrate dehydratase: acnB (JL101_002700).
11) cis-Aconitate => Citrate. Citrate <=> cis-Aconitate + H2O (R01325, EC 4.2.1.3). Catalysed by aconitate hydratase: acnA; aconitate hydratase 2 / 2-methylisocitrate dehydratase: acnB.
12) Citrate => (3S)-Citryl-CoA. Reaction R01322. No gene is listed for this step.
13) (3S)-Citryl-CoA => Oxaloacetate + Acetyl-CoA. Reaction R00354. No gene is listed for this step.

Further reactions:
* Acetyl-CoA => Malonyl-CoA. ATP + Acetyl-CoA + HCO3- <=> ADP + Orthophosphate + Malonyl-CoA (R00742, EC 6.4.1.2). Catalysed by acetyl-CoA carboxylase, biotin carboxylase subunit: accC (JL101_006640); acetyl-CoA carboxylase carboxyl transferase subunit alpha: JL101_003140; acetyl-CoA carboxylase carboxyl transferase subunit beta: accD (JL101_004820); acetyl-CoA carboxylase biotin carboxyl carrier protein: accB (JL101_006645).
* (S)-Methylmalonyl-CoA => (R)-Methylmalonyl-CoA. (R)-Methylmalonyl-CoA <=> (S)-Methylmalonyl-CoA (R02765, EC 5.1.99.1). Catalysed by methylmalonyl-CoA/ethylmalonyl-CoA epimerase: mce (JL101_010705).
* (R)-Methylmalonyl-CoA <=> Succinyl-CoA (R00833, EC 5.4.99.2). Catalysed by methylmalonyl-CoA mutase: scpA (JL101_014230); methylmalonyl-CoA mutase, N-terminal domain: JL101_004020; methylmalonyl-CoA mutase, C-terminal domain: JL101_004025.
* Acetoacetyl-CoA => Acetyl-CoA. 2 Acetyl-CoA <=> CoA + Acetoacetyl-CoA (R00238, EC 2.3.1.9). Catalysed by acetyl-CoA C-acetyltransferase: JL101_000435, JL101_013875, bktB (JL101_021395), JL101_029225.
* 10-Formyltetrahydrofolate => 5,10-Methenyltetrahydrofolate. 5,10-Methenyltetrahydrofolate + H2O <=> 10-Formyltetrahydrofolate + H+ (R01655, EC 3.5.4.9). Catalysed by methylenetetrahydrofolate dehydrogenase (NADP+) / methenyltetrahydrofolate cyclohydrolase: folD (JL101_025235).
* 5,10-Methenyltetrahydrofolate => 5,10-Methylenetetrahydrofolate. 5,10-Methylenetetrahydrofolate + NADP+ <=> 5,10-Methenyltetrahydrofolate + NADPH (R01220, EC 1.5.1.5). Catalysed by methylenetetrahydrofolate dehydrogenase (NADP+) / methenyltetrahydrofolate cyclohydrolase: folD.
* 5,10-Methylenetetrahydrofolate => 5-Methyltetrahydrofolate. 5-Methyltetrahydrofolate + NAD+ <=> 5,10-Methylenetetrahydrofolate + NADH + H+ (R07168, EC 1.5.1.54). Catalysed by methylenetetrahydrofolate reductase (NADH): metF (JL101_005250).
* Acetyl phosphate <=> Acetate. ATP + Acetate <=> ADP + Acetyl phosphate (R00315, EC 2.7.2.1). Catalysed by acetate kinase: JL101_009705.
* Acetate => Acetyl-CoA. ATP + Acetate + CoA <=> AMP + Diphosphate + Acetyl-CoA (R00235, EC 6.2.1.1). Catalysed by acetyl-CoA synthetase: JL101_015905, JL101_027935, acs (JL101_028125).
